Organism: Mycolicibacterium diernhoferi. Proteins placed by automatic annotation (unreviewed entries).

Sub-pathway: L-serine from 3-phospho-D-glycerate
Step 1 of 3: phosphoglycerate dehydrogenase (EC 1.1.1.95); 2-oxoglutarate reductase (EC 1.1.1.399). Genes: CRI78_00435 (A0A1Q4HG25)
  (2R)-3-phosphoglycerate + NAD(+) = 3-phosphooxypyruvate + NADH + H(+) [RHEA:12641]
  (R)-2-hydroxyglutarate + NAD(+) = 2-oxoglutarate + NADH + H(+) [RHEA:49612]
Step 2 of 3: phosphoserine transaminase (EC 2.6.1.52). Genes: serC (CRI78_17980, A0A1Q4H6I6)
  O-phospho-L-serine + 2-oxoglutarate = 3-phosphooxypyruvate + L-glutamate [RHEA:14329]
  4-(phosphooxy)-L-threonine + 2-oxoglutarate = (R)-3-hydroxy-2-oxo-4-phosphooxybutanoate + L-glutamate [RHEA:16573]
Step 3 of 3: phosphoserine phosphatase (EC 3.1.3.3). Genes: serB (CRI78_00190, A0A1Q4HGN9)
  O-phospho-L-serine + H2O = L-serine + phosphate [RHEA:21208]
  O-phospho-D-serine + H2O = D-serine + phosphate [RHEA:24873]

Pathway: L-serine biosynthesis (amino-acid biosynthesis) in Mycolicibacterium diernhoferi.
